A KEGG organism pathway
Organism: Larus michahellis (yellow-legged gull) (Eukaryotes > Animals > Birds > other Neoaves)
Projected from a reference pathway through KEGG orthologs, so not all of it need apply to this organism.
Only part of this genome's gene assignments is listed here.

Interactions and regulation (reference wiring, genes placed by orthology)
  RPTOR binds MTOR.
  MTOR binds MLST8.
  The complex of RPTOR + MTOR + MLST8 inhibits the complex of ULK2 + ATG13 + ATG101 by phosphorylation.
  The complex of RPTOR + MTOR + MLST8 activates IGBP1.
  IGBP1 activates PPP2CB/PPP2CA.
  PPP2CB/PPP2CA inhibits the complex of ULK2 + ATG13 + ATG101 by dephosphorylation.
  ULK2 activates ATG13.
  ATG13 binds ATG101.
  PIK3C3 activates 1-Phosphatidyl-D-myo-inositol by phosphorylation.
  ATG10 activates ATG12.
  ATG5 binds ATG12.
  ATG16L1 binds the complex of ATG12 + ATG5.
  The complex of ATG16L1 + ATG12 + ATG5 indirectly activates GABARAPL2/GABARAPL1.
  The complex of ATG16L1 + ATG12 + ATG5 activates ATG3.
  ATG3 activates GABARAPL2/GABARAPL1.
  ATG4B/ATG4C/ATG4A activates GABARAPL2/GABARAPL1.
  ATG4B/ATG4C/ATG4A inhibits the complex of GABARAPL2/GABARAPL1 + Phosphatidylethanolamine.
  ATG7 activates ATG12 and GABARAPL2/GABARAPL1.

Genes
  PIK3C3 (141735866): (RefSeq) phosphatidylinositol 3-kinase catalytic subunit type 3 isoform X1 [K00914; EC 2.7.1.137]
  PPP2CB (141743728): (RefSeq) serine/threonine-protein phosphatase 2A catalytic subunit beta isoform isoform X1 [K04382; EC 3.1.3.16]
  PPP2CA (141749679): (RefSeq) serine/threonine-protein phosphatase 2A catalytic subunit alpha isoform [K04382; EC 3.1.3.16]
  MTOR (141751893): (RefSeq) serine/threonine-protein kinase mTOR isoform X1 [K07203; EC 2.7.11.1]
  RPTOR (141751101): (RefSeq) regulatory-associated protein of mTOR isoform X1 [K07204]
  MLST8 (141747016): (RefSeq) target of rapamycin complex subunit LST8 [K08266]
  ULK2 (141746827): (RefSeq) serine/threonine-protein kinase ULK2 [K08269; EC 2.7.11.1]
  ATG13 (141742370): (RefSeq) autophagy-related protein 13 isoform X1 [K08331]
  PIK3R4 (141738952): (RefSeq) phosphoinositide 3-kinase regulatory subunit 4 [K08333; EC 2.7.11.1]
  BECN1 (141732825): (RefSeq) beclin-1 [K08334]
  ATG12 (141735815): (RefSeq) ubiquitin-like protein ATG12 [K08336]
  ATG7 (141749265): (RefSeq) ubiquitin-like modifier-activating enzyme ATG7 [K08337]
  ATG5 (141741111): (RefSeq) autophagy protein 5 isoform X1 [K08339]
  GABARAPL2 (141741672): (RefSeq) gamma-aminobutyric acid receptor-associated protein-like 2 [K08341]
  GABARAPL1 (141743913): (RefSeq) gamma-aminobutyric acid receptor-associated protein-like 1 [K08341]
  ATG4B (141744422): (RefSeq) cysteine protease ATG4B [K08342; EC 3.4.22.-]
  ATG4C (141747514): (RefSeq) cysteine protease ATG4C [K08342; EC 3.4.22.-]
  ATG4A (141748232): (RefSeq) cysteine protease ATG4A isoform X1 [K08342; EC 3.4.22.-]
  ATG3 (141746451): (RefSeq) ubiquitin-like-conjugating enzyme ATG3 isoform X1 [K08343]
  IGBP1 (141748814): (RefSeq) immunoglobulin-binding protein 1 isoform X1 [K17606]
  ATG10 (141736298): (RefSeq) ubiquitin-like-conjugating enzyme ATG10 isoform X1 [K17888]
  ATG16L1 (141744495): (RefSeq) autophagy-related protein 16-1 isoform X1 [K17890]
  ATG2B (141742249): (RefSeq) autophagy-related protein 2 homolog B isoform X1 [K17906]
  ATG9B (141738500): (RefSeq) LOW QUALITY PROTEIN: autophagy-related protein 9B [K17907]
  ATG9A (141746351): (RefSeq) autophagy-related protein 9A [K17907]
  WIPI2 (141747050): (RefSeq) WD repeat domain phosphoinositide-interacting protein 2 isoform X1 [K17908]
  WIPI1 (141751126): (RefSeq) WD repeat domain phosphoinositide-interacting protein 1 [K17908]
  ATG101 (141733928): (RefSeq) autophagy-related protein 101 [K19730]

This pathway is Autophagy - other - Larus michahellis (yellow-legged gull).
KEGG pathway lmic04136
Class: Cellular Processes > Transport and catabolism
